Organism: Homo sapiens
Evidence: text mining, prediction, high-throughput screens or automatic expansion of pathway diagrams; not curated as such by hand

Text-mined or predicted regulation:
1. Transcription factors without a cited paper, each regulates transcription of [this gene product]: CEBPA, CTCF, ETS1, GATA2, STAT1 [PAZAR, DoRothEA confidence D]; HNF4A [ARACNe-GTEx, HOCOMOCO, JASPAR, PAZAR, DoRothEA confidence B]

Target: MUC13
Identifier: Q9H3R2
Protein name: Mucin-13